Saccharolobus solfataricus SULB

Carbohydrate-active enzymes of this genome, by CAZy family (locus or protein name [GenBank protein]).
Taxonomy ID: 2287
Lineage: cellular organisms; Archaea; Thermoproteati; Thermoproteota; Thermoprotei; Sulfolobales; Sulfolobaceae; Saccharolobus
Glycoside Hydrolases (GH) in 29 proteins; GlycosylTransferases (GT) in 25 proteins; Carbohydrate Esterases (CE) in 1 proteins; Carbohydrate-Binding Modules (CBM) in 2 proteins

GH1
  SULB_0800 [AKA73170.1]
GH2
  SULB_0817 [AKA73181.1]
GH3
  SULB_0812 [AKA73176.1]
GH5
  SULB_0788 [AKA73158.1]
GH12
  SULB_2776 [AKA74836.1]
  SULB_0334 [AKA72759.1]
GH13
  SULB_2830 [AKA74886.1]
GH15
  SULB_0268 [AKA74992.1]
  SULB_2163 (fragment) [AKA74354.1]
  SULB_0558 [AKA72955.1]
  SULB_0546 [AKA72943.1]
  SULB_2001 [AKA74214.1]
  SULB_2165 (fragment) [AKA74356.1]
GH29
  SULB_0839 (fragment) [AKA73198.2]
  SULB_03150 (fragment) [AYN75585.1]
GH31
  SULB_0802 [AKA73172.1]
  SULB_0830 [AYN75584.1]
GH36
  SULB_0904 [AKA73255.1]
GH38
  SULB_0787 [AKA73157.1]
GH57
  SULB_1999 [AKA74212.1]
  SULB_2170 [AKA74359.1]
GH116
  SULB_2775 [AKA74835.1]
  SULB_0820 [AKA73183.1]
  SULB_0481 [AKA72884.1]
GH122
  SULB_0818 (fragment) [AKA73182.1]
GH133
  SULB_2002 [AKA74215.1]
GH170
  SULB_2261 [AKA74435.1]
GT2
  SULB_1009 [AKA73351.1]
  SULB_1019 [AKA73361.1]
  SULB_2286 [AKA74456.1]
  SULB_2554 [AKA74672.1]
  SULB_2557 [AKA74674.1]
  SULB_2781 [AKA74841.1]
  SULB_0784 [AKA73154.1]
  SULB_1127 [AKA73452.1]
  SULB_0190 [AKA72632.1]
  SULB_2278 [AKA74450.1]
  SULB_2555 [AKA74673.1]
GT4
  SULB_1766 [AKA74012.1]
  SULB_0559 [AKA72956.1]
  SULB_2520 [AKA74647.1]
  SULB_0415 [AKA72827.1]
  SULB_1408 [AKA73693.1]
  SULB_0580 [AKA72977.1]
  SULB_0691 [AKA73074.1]
  SULB_0770 [AKA75018.1]
GT5
  SULB_1998 [AKA74211.1]
GT21
  SULB_0027 [AKA72482.1]
GT35
  SULB_0338 [AKA72763.1]
GT66
  SULB_2058 [AKA74262.1]
GT115
  SULB_0284 [AKA72714.1]
GTnc
  SULB_0996 [AKA73339.1]
CE14
  SULB_0692 [AKA73075.2]
CBM48+GH13
  SULB_2828 [AKA74884.1]
  SULB_2829 [AKA74885.1]